Organism: Paenibacillus pectinilyticus. Proteins placed by automatic annotation (unreviewed entries).

Other members. Genes: A8709_19115 (A0A1C0ZZY7)

Pathway: butanoate metabolism (lipid metabolism) in Paenibacillus pectinilyticus.
